Pathway: Inositol phosphate metabolism - Stenotrophomonas rhizophila
KEGG pathway srh00562
Organism: Stenotrophomonas rhizophila (Prokaryotes > Bacteria > other Gammaproteobacteria > Stenotrophomonas)
Genes are placed on KEGG's reference pathway by orthology. The organism may not use every step.
Class: Metabolism > Carbohydrate metabolism

[Reactions]
  1D-myo-Inositol 3-phosphate => myo-Inositol. 1D-myo-Inositol 3-phosphate + H2O <=> myo-Inositol + Orthophosphate (R01187, EC 3.1.3.25). Catalysed by myo-inositol-1(or 4)-monophosphatase: BAY15_2489.
  1-Phosphatidyl-D-myo-inositol => Inositol 1-phosphate. 1-Phosphatidyl-D-myo-inositol + H2O <=> Inositol 1-phosphate + 1,2-Diacyl-sn-glycerol (R03332, EC 3.1.4.3). Catalysed by phospholipase C: BAY15_0285.
  Inositol 1-phosphate => myo-Inositol. Inositol 1-phosphate + H2O <=> myo-Inositol + Orthophosphate (R01185, EC 3.1.3.25). Catalysed by myo-inositol-1(or 4)-monophosphatase: BAY15_2489.
  3-Oxopropanoate => Acetyl-CoA. 3-Oxopropanoate + CoA + NAD+ <=> Acetyl-CoA + CO2 + NADH + H+ (R00705, EC 1.2.1.18, 1.2.1.27). Catalysed by malonate-semialdehyde dehydrogenase (acetylating) / methylmalonate-semialdehyde dehydrogenase: BAY15_0389.
  3-Oxopropanoate => Acetyl-CoA. 3-Oxopropanoate + CoA + NADP+ <=> Acetyl-CoA + CO2 + NADPH + H+ (R00706, EC 1.2.1.18). Catalysed by malonate-semialdehyde dehydrogenase (acetylating) / methylmalonate-semialdehyde dehydrogenase: BAY15_0389.
  Glycerone phosphate => D-Glyceraldehyde 3-phosphate. D-Glyceraldehyde 3-phosphate <=> Glycerone phosphate (R01015, EC 5.3.1.1). Catalysed by triosephosphate isomerase (TIM): BAY15_2579.
  myo-Inositol 4-phosphate => myo-Inositol. myo-Inositol 4-phosphate + H2O <=> myo-Inositol + Orthophosphate (R01186, EC 3.1.3.25). Catalysed by myo-inositol-1(or 4)-monophosphatase: BAY15_2489.
  Phytic acid => D-myo-Inositol 1,2,4,5,6-pentakisphosphate. Phytic acid + H2O <=> D-myo-Inositol 1,2,4,5,6-pentakisphosphate + Orthophosphate (R03371, EC 3.1.3.8). Catalysed by 3-phytase: BAY15_1619.
